Clusters of the STRING functional association network
Organism: Eucalyptus grandis

Betalain biosynthesis, and Acetyltransferase NSI-like: EUGRSUZ_K01296, EUGRSUZ_K01417, EUGRSUZ_K01418, EUGRSUZ_H02519, EUGRSUZ_D01299, EUGRSUZ_B00238, EUGRSUZ_B03096, EUGRSUZ_A01770
Mixed, incl. Ribosomal protein L19, and Ribosomal protein L25, C-terminal: EUGRSUZ_I00975, EUGRSUZ_H01489, EUGRSUZ_F01878, EUGRSUZ_F02613, EUGRSUZ_D02125
Mixed, incl. Stress responsive A/B Barrel Domain, and Pyridoxal phosphate homeostasis protein: A0A058ZSF4, A0A058ZTK0, EUGRSUZ_L00744, EUGRSUZ_K01330, EUGRSUZ_K03106, EUGRSUZ_K03418, EUGRSUZ_K03413, EUGRSUZ_K03419, EUGRSUZ_J00434, EUGRSUZ_J00770, EUGRSUZ_I00131, A0A059AK88, A0A059AL75, EUGRSUZ_I00787, EUGRSUZ_I00761, EUGRSUZ_I02468, EUGRSUZ_H04494, EUGRSUZ_G00772, EUGRSUZ_G00991, EUGRSUZ_F00498, EUGRSUZ_F00723, EUGRSUZ_F01146, EUGRSUZ_F01160, EUGRSUZ_F02969, EUGRSUZ_F03438, EUGRSUZ_E00060, EUGRSUZ_E00860, EUGRSUZ_E04004, EUGRSUZ_E04000, EUGRSUZ_E04006, EUGRSUZ_C00404, EUGRSUZ_C00730, EUGRSUZ_C03557, A0A059D365, EUGRSUZ_B02214, A0A059D3T6, EUGRSUZ_B02219, EUGRSUZ_B02212, EUGRSUZ_B02213, EUGRSUZ_B02215, EUGRSUZ_B02216, EUGRSUZ_B03681, EUGRSUZ_B03907, EUGRSUZ_B03989
Mixed, incl. Stress responsive A/B Barrel Domain, and Endoplasmic reticulum vesicle transporter: A0A058ZSF4, A0A058ZTK0, EUGRSUZ_L00744, EUGRSUZ_K01330, EUGRSUZ_K03106, EUGRSUZ_K03413, EUGRSUZ_K03419, EUGRSUZ_J00434, EUGRSUZ_J00770, EUGRSUZ_I00131, A0A059AK88, A0A059AL75, EUGRSUZ_I00787, EUGRSUZ_I00761, EUGRSUZ_I02468, EUGRSUZ_H04494, EUGRSUZ_G00772, EUGRSUZ_F00498, EUGRSUZ_F02969, EUGRSUZ_F03438, EUGRSUZ_E00060, EUGRSUZ_E00860, EUGRSUZ_C00404, EUGRSUZ_C03557, A0A059D365, EUGRSUZ_B02214, A0A059D3T6, EUGRSUZ_B02212, EUGRSUZ_B02213, EUGRSUZ_B02215, EUGRSUZ_B02216, EUGRSUZ_B03681, EUGRSUZ_B03907, EUGRSUZ_B03989
Mixed, incl. Stress responsive A/B Barrel Domain, and Endoplasmic reticulum vesicle transporter: EUGRSUZ_L00744, EUGRSUZ_K01330, EUGRSUZ_K03106, EUGRSUZ_K03419, EUGRSUZ_J00770, EUGRSUZ_I00131, A0A059AK88, A0A059AL75, EUGRSUZ_I00787, EUGRSUZ_I00761, EUGRSUZ_I02468, EUGRSUZ_H04494, EUGRSUZ_G00772, EUGRSUZ_F00498, EUGRSUZ_F02969, EUGRSUZ_F03438, EUGRSUZ_E00060, EUGRSUZ_E00860, EUGRSUZ_C00404, EUGRSUZ_C03557, A0A059D365, A0A059D3T6, EUGRSUZ_B02212, EUGRSUZ_B02213, EUGRSUZ_B02215, EUGRSUZ_B03681, EUGRSUZ_B03907, EUGRSUZ_B03989
Mixed, incl. Stress responsive A/B Barrel Domain, and Endoplasmic reticulum vesicle transporter: EUGRSUZ_L00744, EUGRSUZ_K01330, EUGRSUZ_K03106, EUGRSUZ_K03419, EUGRSUZ_J00770, EUGRSUZ_I00131, A0A059AK88, A0A059AL75, EUGRSUZ_I00787, EUGRSUZ_G00772, EUGRSUZ_F00498, EUGRSUZ_F02969, EUGRSUZ_F03438, EUGRSUZ_E00060, EUGRSUZ_E00860, EUGRSUZ_C00404, EUGRSUZ_B02212, EUGRSUZ_B02213, EUGRSUZ_B02215, EUGRSUZ_B03681, EUGRSUZ_B03989
Mixed, incl. Endoplasmic reticulum vesicle transporter, and MnmG, N-terminal domain: EUGRSUZ_L00744, EUGRSUZ_K01330, EUGRSUZ_K03106, EUGRSUZ_J00770, EUGRSUZ_I00131, A0A059AK88, A0A059AL75, EUGRSUZ_G00772, EUGRSUZ_F00498, EUGRSUZ_F02969, EUGRSUZ_F03438, EUGRSUZ_E00060, EUGRSUZ_E00860, EUGRSUZ_C00404, EUGRSUZ_B02212, EUGRSUZ_B03681
MnmG, N-terminal domain, and Ferrous iron transport protein B: EUGRSUZ_L00744, EUGRSUZ_K03106, EUGRSUZ_J00770, EUGRSUZ_I00131, A0A059AK88, A0A059AL75, EUGRSUZ_F00498, EUGRSUZ_F02969, EUGRSUZ_F03438, EUGRSUZ_B03681
MnmG, N-terminal domain, and Ferrous iron transport protein B: EUGRSUZ_J00770, A0A059AK88, A0A059AL75, EUGRSUZ_F02969, EUGRSUZ_B03681
Creatinase/Aminopeptidase P/Spt16, N-terminal, and FAD dependent oxidoreductase: EUGRSUZ_I00761, EUGRSUZ_I02468, EUGRSUZ_C03557, A0A059D365, A0A059D3T6
Pyridoxal phosphate homeostasis protein, and CCB3/YggT: EUGRSUZ_K03418, EUGRSUZ_G00991, EUGRSUZ_F00723, EUGRSUZ_F01146, EUGRSUZ_F01160, EUGRSUZ_E04004, EUGRSUZ_E04000, EUGRSUZ_E04006, EUGRSUZ_C00730, EUGRSUZ_B02219
CCB3/YggT, and Alanine racemase, N-terminal: EUGRSUZ_G00991, EUGRSUZ_F01146, EUGRSUZ_F01160, EUGRSUZ_E04006, EUGRSUZ_C00730
Mixed, incl. Nicotinate and nicotinamide metabolism, and Coenzyme A biosynthetic process: EUGRSUZ_K00553, EUGRSUZ_K01291, EUGRSUZ_K02840, EUGRSUZ_K03312, EUGRSUZ_J00751, EUGRSUZ_J00748, EUGRSUZ_J00752, EUGRSUZ_J01661, EUGRSUZ_I00121, EUGRSUZ_I00561, EUGRSUZ_I00907, EUGRSUZ_I02618, EUGRSUZ_H00804, A0A059B410, EUGRSUZ_G00033, EUGRSUZ_G01732, EUGRSUZ_G02148, EUGRSUZ_G02154, EUGRSUZ_G02100, EUGRSUZ_G02142, EUGRSUZ_G02155, EUGRSUZ_G02143, EUGRSUZ_G02147, EUGRSUZ_G02191, EUGRSUZ_F01368, EUGRSUZ_F02047, EUGRSUZ_F02614, EUGRSUZ_F03233, EUGRSUZ_F03490, EUGRSUZ_F03688, A0A059BX15, A0A059BYB8, EUGRSUZ_F04484, EUGRSUZ_F04382, EUGRSUZ_E00265, EUGRSUZ_E01025, EUGRSUZ_E01202, EUGRSUZ_D02213, EUGRSUZ_C03891, EUGRSUZ_C04181, EUGRSUZ_B01986, EUGRSUZ_B01984, EUGRSUZ_B01988, EUGRSUZ_B03313
Nicotinate and nicotinamide metabolism, and SNARE associated Golgi protein: EUGRSUZ_K00553, EUGRSUZ_J00751, EUGRSUZ_J00748, EUGRSUZ_J00752, EUGRSUZ_J01661, EUGRSUZ_I00121, EUGRSUZ_I00561, EUGRSUZ_I00907, EUGRSUZ_I02618, A0A059B410, EUGRSUZ_G00033, EUGRSUZ_G01732, EUGRSUZ_G02191, EUGRSUZ_F01368, EUGRSUZ_F02047, EUGRSUZ_F02614, EUGRSUZ_F03233, EUGRSUZ_F03490, EUGRSUZ_F03688, A0A059BX15, A0A059BYB8, EUGRSUZ_F04484, EUGRSUZ_E00265, EUGRSUZ_E01025, EUGRSUZ_D02213, EUGRSUZ_C03891, EUGRSUZ_C04181
Nicotinate and nicotinamide metabolism, and Nicotinamidase 1: EUGRSUZ_K00553, EUGRSUZ_J00751, EUGRSUZ_J00748, EUGRSUZ_J00752, EUGRSUZ_I00121, EUGRSUZ_I00561, EUGRSUZ_I00907, EUGRSUZ_I02618, EUGRSUZ_G01732, EUGRSUZ_G02191, EUGRSUZ_F01368, EUGRSUZ_F02047, EUGRSUZ_F03233, EUGRSUZ_F03490, EUGRSUZ_F03688, A0A059BX15, A0A059BYB8, EUGRSUZ_F04484, EUGRSUZ_E01025, EUGRSUZ_C03891, EUGRSUZ_C04181
Nicotinate and nicotinamide metabolism: EUGRSUZ_K00553, EUGRSUZ_J00751, EUGRSUZ_J00748, EUGRSUZ_J00752, EUGRSUZ_I00121, EUGRSUZ_I00561, EUGRSUZ_I00907, EUGRSUZ_G02191, EUGRSUZ_F01368, EUGRSUZ_F02047, EUGRSUZ_F03233, EUGRSUZ_F03688, A0A059BX15, EUGRSUZ_E01025, EUGRSUZ_C03891, EUGRSUZ_C04181
Nicotinate and nicotinamide metabolism: EUGRSUZ_J00751, EUGRSUZ_J00748, EUGRSUZ_J00752, EUGRSUZ_I00121, EUGRSUZ_F01368, EUGRSUZ_F02047, EUGRSUZ_F03233, EUGRSUZ_F03688, A0A059BX15, EUGRSUZ_E01025, EUGRSUZ_C03891
Sir2 family, and NAD kinase: EUGRSUZ_J00751, EUGRSUZ_I00121, EUGRSUZ_F01368, EUGRSUZ_F02047, EUGRSUZ_F03688, EUGRSUZ_E01025
Coenzyme A biosynthetic process, and Pantothenate metabolic process: EUGRSUZ_K01291, EUGRSUZ_K02840, EUGRSUZ_H00804, EUGRSUZ_G02148, EUGRSUZ_G02154, EUGRSUZ_G02100, EUGRSUZ_G02142, EUGRSUZ_G02155, EUGRSUZ_G02143, EUGRSUZ_G02147, EUGRSUZ_F04382, EUGRSUZ_B01986, EUGRSUZ_B01984, EUGRSUZ_B01988, EUGRSUZ_B03313
Mixed, incl. Ribosomal protein L24, and Ribosomal protein S14: EUGRSUZ_H01868, EUGRSUZ_F03416, EUGRSUZ_F03039, EUGRSUZ_D02319, EUGRSUZ_C02020
Pantothenate metabolic process, and Coenzyme A biosynthetic process: EUGRSUZ_K01291, EUGRSUZ_K02840, EUGRSUZ_H00804, EUGRSUZ_G02154, EUGRSUZ_G02143, EUGRSUZ_F04382, EUGRSUZ_B01986, EUGRSUZ_B01984, EUGRSUZ_B01988, EUGRSUZ_B03313
Fumble , and Pantothenate metabolic process: EUGRSUZ_K01291, EUGRSUZ_K02840, EUGRSUZ_H00804, EUGRSUZ_F04382, EUGRSUZ_B03313
Mixed, incl. Enoyl-CoA hydratase/isomerase, and Fatty acid beta-oxidation: EUGRSUZ_L01029, EUGRSUZ_L00842, A0A058ZVJ9, EUGRSUZ_L01056, EUGRSUZ_L01034, A0A058ZWS2, EUGRSUZ_L00148, EUGRSUZ_K01080, EUGRSUZ_K03601, EUGRSUZ_J00735, A0A059AE96, A0A059AF00, EUGRSUZ_J01810, A0A059AFI5, EUGRSUZ_J01811, A0A059AGB0, EUGRSUZ_J02822, EUGRSUZ_H00090, EUGRSUZ_H00345, EUGRSUZ_H00173, EUGRSUZ_H00849, EUGRSUZ_H01428, EUGRSUZ_H02566, EUGRSUZ_H03943, A0A059B695, EUGRSUZ_H04812, EUGRSUZ_G01434, EUGRSUZ_G02639, EUGRSUZ_F00972, EUGRSUZ_F01710, EUGRSUZ_F02346, EUGRSUZ_F03304, EUGRSUZ_E00406, EUGRSUZ_E01732, EUGRSUZ_E01729, EUGRSUZ_E01739, EUGRSUZ_E01731, EUGRSUZ_E01740, EUGRSUZ_D01931, EUGRSUZ_D02114, EUGRSUZ_C00758, EUGRSUZ_C00829, EUGRSUZ_C01076, EUGRSUZ_C01265, EUGRSUZ_C01261, EUGRSUZ_C03559, EUGRSUZ_C03994, EUGRSUZ_C04390, EUGRSUZ_C04388, EUGRSUZ_B01603, EUGRSUZ_B01578, EUGRSUZ_B02468, EUGRSUZ_B02479, EUGRSUZ_B03752, EUGRSUZ_A00529, EUGRSUZ_A00382, EUGRSUZ_A02227
Fatty acid beta-oxidation, and Branched-chain amino acid catabolic process: EUGRSUZ_L01029, EUGRSUZ_L00842, A0A058ZVJ9, EUGRSUZ_L01056, EUGRSUZ_L01034, EUGRSUZ_L00148, EUGRSUZ_K01080, EUGRSUZ_K03601, EUGRSUZ_J00735, A0A059AE96, A0A059AF00, EUGRSUZ_J01810, EUGRSUZ_J01811, A0A059AGB0, EUGRSUZ_J02822, EUGRSUZ_H00090, EUGRSUZ_H00345, EUGRSUZ_H00173, EUGRSUZ_H00849, EUGRSUZ_H01428, EUGRSUZ_H02566, EUGRSUZ_H03943, A0A059B695, EUGRSUZ_H04812, EUGRSUZ_G01434, EUGRSUZ_G02639, EUGRSUZ_F00972, EUGRSUZ_F01710, EUGRSUZ_F02346, EUGRSUZ_F03304, EUGRSUZ_E00406, EUGRSUZ_E01731, EUGRSUZ_E01740, EUGRSUZ_D01931, EUGRSUZ_D02114, EUGRSUZ_C00758, EUGRSUZ_C00829, EUGRSUZ_C01076, EUGRSUZ_C01265, EUGRSUZ_C01261, EUGRSUZ_C03559, EUGRSUZ_C03994, EUGRSUZ_C04390, EUGRSUZ_C04388, EUGRSUZ_B01603, EUGRSUZ_B01578, EUGRSUZ_B02468, EUGRSUZ_B02479, EUGRSUZ_B03752, EUGRSUZ_A00529, EUGRSUZ_A00382, EUGRSUZ_A02227
Fatty acid beta-oxidation, and Branched-chain amino acid catabolic process: EUGRSUZ_L01029, EUGRSUZ_L01056, EUGRSUZ_L01034, EUGRSUZ_L00148, EUGRSUZ_K01080, EUGRSUZ_K03601, EUGRSUZ_J00735, EUGRSUZ_J01810, EUGRSUZ_J01811, EUGRSUZ_J02822, EUGRSUZ_H00090, EUGRSUZ_H00345, EUGRSUZ_H00173, EUGRSUZ_H00849, EUGRSUZ_H01428, EUGRSUZ_H02566, EUGRSUZ_H03943, A0A059B695, EUGRSUZ_H04812, EUGRSUZ_G01434, EUGRSUZ_G02639, EUGRSUZ_F00972, EUGRSUZ_F01710, EUGRSUZ_F02346, EUGRSUZ_F03304, EUGRSUZ_E00406, EUGRSUZ_E01731, EUGRSUZ_E01740, EUGRSUZ_D01931, EUGRSUZ_D02114, EUGRSUZ_C00758, EUGRSUZ_C00829, EUGRSUZ_C01076, EUGRSUZ_C01265, EUGRSUZ_C01261, EUGRSUZ_C03559, EUGRSUZ_C03994, EUGRSUZ_C04390, EUGRSUZ_C04388, EUGRSUZ_B01603, EUGRSUZ_B01578, EUGRSUZ_B02468, EUGRSUZ_B02479, EUGRSUZ_B03752, EUGRSUZ_A00529, EUGRSUZ_A00382, EUGRSUZ_A02227
Fatty acid beta-oxidation, and Branched-chain amino acid catabolic process: EUGRSUZ_L01056, EUGRSUZ_L01034, EUGRSUZ_L00148, EUGRSUZ_K01080, EUGRSUZ_K03601, EUGRSUZ_J00735, EUGRSUZ_J02822, EUGRSUZ_H00090, EUGRSUZ_H00345, EUGRSUZ_H00173, EUGRSUZ_H00849, EUGRSUZ_H01428, EUGRSUZ_H02566, EUGRSUZ_H03943, A0A059B695, EUGRSUZ_H04812, EUGRSUZ_G01434, EUGRSUZ_F00972, EUGRSUZ_F01710, EUGRSUZ_F02346, EUGRSUZ_F03304, EUGRSUZ_E00406, EUGRSUZ_E01731, EUGRSUZ_D01931, EUGRSUZ_D02114, EUGRSUZ_C00758, EUGRSUZ_C00829, EUGRSUZ_C01076, EUGRSUZ_C01265, EUGRSUZ_C01261, EUGRSUZ_C03559, EUGRSUZ_C03994, EUGRSUZ_C04390, EUGRSUZ_C04388, EUGRSUZ_B01603, EUGRSUZ_B01578, EUGRSUZ_B02468, EUGRSUZ_B02479, EUGRSUZ_B03752, EUGRSUZ_A00529, EUGRSUZ_A00382, EUGRSUZ_A02227
Fatty acid beta-oxidation, and Beta oxidation of butanoyl-CoA to acetyl-CoA: EUGRSUZ_L01056, EUGRSUZ_L01034, EUGRSUZ_L00148, EUGRSUZ_K01080, EUGRSUZ_K03601, EUGRSUZ_J00735, EUGRSUZ_J02822, EUGRSUZ_H00090, EUGRSUZ_H00345, EUGRSUZ_H00173, EUGRSUZ_H00849, EUGRSUZ_H01428, EUGRSUZ_H02566, EUGRSUZ_H03943, A0A059B695, EUGRSUZ_H04812, EUGRSUZ_G01434, EUGRSUZ_F00972, EUGRSUZ_F01710, EUGRSUZ_F02346, EUGRSUZ_F03304, EUGRSUZ_E00406, EUGRSUZ_D01931, EUGRSUZ_D02114, EUGRSUZ_C00758, EUGRSUZ_C00829, EUGRSUZ_C01265, EUGRSUZ_C01261, EUGRSUZ_C03559, EUGRSUZ_B01603, EUGRSUZ_B01578, EUGRSUZ_B02468, EUGRSUZ_B02479, EUGRSUZ_B03752, EUGRSUZ_A00529, EUGRSUZ_A00382, EUGRSUZ_A02227
Fatty acid beta-oxidation, and Leucine catabolic process: EUGRSUZ_L01056, EUGRSUZ_L00148, EUGRSUZ_K01080, EUGRSUZ_K03601, EUGRSUZ_H00090, EUGRSUZ_H00849, EUGRSUZ_H01428, EUGRSUZ_H02566, EUGRSUZ_H03943, A0A059B695, EUGRSUZ_H04812, EUGRSUZ_G01434, EUGRSUZ_F01710, EUGRSUZ_F02346, EUGRSUZ_F03304, EUGRSUZ_E00406, EUGRSUZ_D01931, EUGRSUZ_D02114, EUGRSUZ_C00829, EUGRSUZ_C01265, EUGRSUZ_C01261, EUGRSUZ_C03559, EUGRSUZ_B01603, EUGRSUZ_B01578, EUGRSUZ_B02468, EUGRSUZ_B02479, EUGRSUZ_B03752, EUGRSUZ_A00529, EUGRSUZ_A00382, EUGRSUZ_A02227
Fatty acid beta-oxidation, and Synthesis and degradation of ketone bodies: EUGRSUZ_L01056, EUGRSUZ_L00148, EUGRSUZ_K01080, EUGRSUZ_K03601, EUGRSUZ_H00090, EUGRSUZ_H00849, A0A059B695, EUGRSUZ_H04812, EUGRSUZ_F01710, EUGRSUZ_F02346, EUGRSUZ_F03304, EUGRSUZ_E00406, EUGRSUZ_D01931, EUGRSUZ_D02114, EUGRSUZ_C00829, EUGRSUZ_C01265, EUGRSUZ_C01261, EUGRSUZ_C03559, EUGRSUZ_B01603, EUGRSUZ_B01578, EUGRSUZ_B02468, EUGRSUZ_B03752, EUGRSUZ_A00529, EUGRSUZ_A00382, EUGRSUZ_A02227
Fatty acid beta-oxidation: EUGRSUZ_L01056, EUGRSUZ_L00148, EUGRSUZ_K01080, EUGRSUZ_K03601, EUGRSUZ_H00090, A0A059B695, EUGRSUZ_H04812, EUGRSUZ_F01710, EUGRSUZ_F02346, EUGRSUZ_F03304, EUGRSUZ_E00406, EUGRSUZ_C01265, EUGRSUZ_C01261, EUGRSUZ_C03559, EUGRSUZ_B01603, EUGRSUZ_B01578, EUGRSUZ_B02468, EUGRSUZ_A00529, EUGRSUZ_A00382
Acyl-CoA dehydrogenase, middle domain, and 3-hydroxybutyryl-CoA epimerase activity: EUGRSUZ_K01080, EUGRSUZ_K03601, EUGRSUZ_H00090, A0A059B695, EUGRSUZ_H04812, EUGRSUZ_E00406, EUGRSUZ_C01265, EUGRSUZ_C01261, EUGRSUZ_B01603, EUGRSUZ_B01578, EUGRSUZ_A00529, EUGRSUZ_A00382
Acyl-CoA dehydrogenase, middle domain, and Phenylacetate catabolic process: EUGRSUZ_K01080, EUGRSUZ_H00090, EUGRSUZ_H04812, EUGRSUZ_E00406, EUGRSUZ_C01261, EUGRSUZ_B01578, EUGRSUZ_A00382
Synthesis and degradation of ketone bodies: EUGRSUZ_H00849, EUGRSUZ_D01931, EUGRSUZ_D02114, EUGRSUZ_B03752, EUGRSUZ_A02227
Electron transfer flavoprotein domain, and Saccharopine dehydrogenase NADP binding domain: EUGRSUZ_J00735, EUGRSUZ_H00345, EUGRSUZ_H00173, EUGRSUZ_F00972, EUGRSUZ_C00758
Mixed, incl. 3-hydroxyisobutyrate dehydrogenase activity, and Methylmalonate-semialdehyde dehydrogenase: EUGRSUZ_I02606, EUGRSUZ_I02726, EUGRSUZ_I02605, EUGRSUZ_H03421, EUGRSUZ_G02640, EUGRSUZ_E01595, A0A059CBW6, EUGRSUZ_C00990, EUGRSUZ_C00995, EUGRSUZ_C02527, EUGRSUZ_C04134, A0A059D0A2
3-hydroxyisobutyrate dehydrogenase activity, and Methylmalonate-semialdehyde dehydrogenase: EUGRSUZ_I02606, EUGRSUZ_I02726, EUGRSUZ_I02605, A0A059CBW6, EUGRSUZ_C00990, EUGRSUZ_C02527, EUGRSUZ_C04134
Mixed, incl. 50S ribosomal protein uL4, and Ribosomal protein L15, bacterial-type: EUGRSUZ_J02309, EUGRSUZ_I00243, EUGRSUZ_H00426, EUGRSUZ_H04124, EUGRSUZ_G00454
Mixed, incl. Choline metabolic process, and Urea active transporter: EUGRSUZ_L01365, EUGRSUZ_L01177, EUGRSUZ_L01217, EUGRSUZ_J01807, EUGRSUZ_H02910, EUGRSUZ_H04040, A0A059BDN1, EUGRSUZ_G02495, EUGRSUZ_F04402, EUGRSUZ_E00525, EUGRSUZ_E01217, EUGRSUZ_E01216, EUGRSUZ_E01215, EUGRSUZ_C00087, A0A059CQQ7, EUGRSUZ_C03183, EUGRSUZ_C03860, EUGRSUZ_B00335, EUGRSUZ_B00327, EUGRSUZ_B00336
Choline metabolic process, and Lysine catabolic process: EUGRSUZ_L01177, EUGRSUZ_F04402, EUGRSUZ_E00525, EUGRSUZ_C00087, EUGRSUZ_C03183, EUGRSUZ_B00335
Mixed, incl. Urea active transporter, and Betaine-aldehyde dehydrogenase activity: EUGRSUZ_L01365, EUGRSUZ_J01807, EUGRSUZ_H02910, EUGRSUZ_H04040, EUGRSUZ_E01216, EUGRSUZ_E01215, EUGRSUZ_B00327
